Organism: Oryza sativa ssp. japonica
Source: MapMan bin assignment (PLAZA 5.0)

Genes assigned to this bin (3):
- LOC4331045 (probable monogalactosyldiacylglycerol synthase 3, chloroplastic)
- LOC4345212 (probable monogalactosyldiacylglycerol synthase 2, chloroplastic)
- LOC4347099 (probable monogalactosyldiacylglycerol synthase 1, chloroplastic)

MapMan bin: Lipid metabolism > galactolipid and sulfolipid biosynthesis > monogalactosyldiacylglycerol synthase (MGD)
Identifier: 5.3.2
Parent bin: Lipid metabolism > galactolipid and sulfolipid biosynthesis
